293424.17 (emmamglass/bacterialvaginosis_interactions): Carbon fixation in photosynthetic organisms
Organism: uncultured Gardnerella sp.
3 reactions and 4 genes.
The model file names no subsystems; reactions are grouped by the subsystem or pathway that their identifiers have in BiGG, VMH, KEGG or MetaCyc, so a group may be only a fragment of its pathway.
Identifiers like gvg:HMPREF0421_20576 are KEGG genes, often of other species, which seem to stand in for this genome's matching genes.

- 6-O-phosphonato-beta-D-fructofuranose + Phosphate -> D-Erythrose4-phosphate + H2O + Acetylphosphate in the cytosol. D-fructose-6-phosphate D-erythrose-4-phosphate-lyase (adding phosphate, acetyl-phosphate-forming) (EC 4.1.2.22), encoded by gvg:HMPREF0421_20576.
- D-fructose-6-phosphate + Glyceraldehyde3-phosphate <-> D-Xylulose5-phosphate + D-Erythrose4-phosphate in the cytosol. Transketolase, Putative (EC 2.2.1.1), encoded by apv:Apar_0129 or gva:HMPREF0424_0902.
- Glycerone-phosphate + D-Erythrose4-phosphate <-> Sedoheptulose 1,7-bisphosphate in the cytosol. Sedoheptulose 1,7-Bisphosphate D-Glyceraldehyde-3-Phosphate-Lyase (EC 4.1.2.-, 4.1.2.13), encoded by gva:HMPREF0424_0114.